IMP biosynthesis via de novo pathway in Helicobacter pullorum MIT 98-5489

Class: Purine metabolism. Proteins placed by automatic annotation (unreviewed entries).

Sub-pathway: IMP from 5-formamido-1-(5-phospho-D-ribosyl)imidazole-4-carboxamide
Step 1 of 1: IMP cyclohydrolase (EC 3.5.4.10); phosphoribosylaminoimidazolecarboxamide formyltransferase (EC 2.1.2.3). Genes: purH (HPMG_01644, C5F1N2)
  IMP + H2O = 5-formamido-1-(5-phospho-D-ribosyl)imidazole-4-carboxamide [RHEA:18445]
  (6R)-10-formyltetrahydrofolate + 5-amino-1-(5-phospho-beta-D-ribosyl)imidazole-4-carboxamide = 5-formamido-1-(5-phospho-D-ribosyl)imidazole-4-carboxamide + (6S)-5,6,7,8-tetrahydrofolate [RHEA:22192]

Sub-pathway: N(1)-(5-phospho-D-ribosyl)glycinamide from 5-phospho-alpha-D-ribose 1-diphosphate
Step 1 of 2: amidophosphoribosyltransferase (EC 2.4.2.14). Genes: purF (HPMG_00545, C5EYX3)
  5-phospho-beta-D-ribosylamine + L-glutamate + diphosphate = 5-phospho-alpha-D-ribose 1-diphosphate + L-glutamine + H2O [RHEA:14905]
Step 2 of 2: phosphoribosylamine--glycine ligase (EC 6.3.4.13). Genes: purD (HPMG_00134, C5EXQ7)
  5-phospho-beta-D-ribosylamine + glycine + ATP = N(1)-(5-phospho-beta-D-ribosyl)glycinamide + ADP + phosphate + H(+) [RHEA:17453]

Sub-pathway: N(2)-formyl-N(1)-(5-phospho-D-ribosyl)glycinamide from N(1)-(5-phospho-D-ribosyl)glycinamide (10-formyl THF route)
Step 1 of 1: phosphoribosylglycinamide formyltransferase 1 (EC 2.1.2.2). Genes: purN (HPMG_00634, C5EZ62)
  N(1)-(5-phospho-beta-D-ribosyl)glycinamide + (6R)-10-formyltetrahydrofolate = N(2)-formyl-N(1)-(5-phospho-beta-D-ribosyl)glycinamide + (6S)-5,6,7,8-tetrahydrofolate + H(+) [RHEA:15053]

Sub-pathway: 5-amino-1-(5-phospho-D-ribosyl)imidazole from N(2)-formyl-N(1)-(5-phospho-D-ribosyl)glycinamide
Step 1 of 2: phosphoribosylformylglycinamidine synthase (EC 6.3.5.3). Genes: purS (HPMG_00714, C5EZE2), purL (HPMG_01636, C5F1M4)
  N(2)-formyl-N(1)-(5-phospho-beta-D-ribosyl)glycinamide + L-glutamine + ATP + H2O = 2-formamido-N(1)-(5-O-phospho-beta-D-ribosyl)acetamidine + L-glutamate + ADP + phosphate + H(+) [RHEA:17129]
Step 1 of 2: phosphoribosylformylglycinamidine synthase (EC 6.3.5.3); glutaminase (EC 3.5.1.2). Genes: purQ (HPMG_00713, C5EZE1)
  N(2)-formyl-N(1)-(5-phospho-beta-D-ribosyl)glycinamide + L-glutamine + ATP + H2O = 2-formamido-N(1)-(5-O-phospho-beta-D-ribosyl)acetamidine + L-glutamate + ADP + phosphate + H(+) [RHEA:17129]
  L-glutamine + H2O = L-glutamate + NH4(+) [RHEA:15889]
Step 2 of 2: phosphoribosylformylglycinamidine cyclo-ligase (EC 6.3.3.1). Genes: purM (HPMG_01840, C5F289)
  2-formamido-N(1)-(5-O-phospho-beta-D-ribosyl)acetamidine + ATP = 5-amino-1-(5-phospho-beta-D-ribosyl)imidazole + ADP + phosphate + H(+) [RHEA:23032]

Sub-pathway: 5-amino-1-(5-phospho-D-ribosyl)imidazole-4-carboxylate from 5-amino-1-(5-phospho-D-ribosyl)imidazole (N5-CAIR route)
Step 2 of 2: 5-(carboxyamino)imidazole ribonucleotide mutase (EC 5.4.99.18). Genes: purE (HPMG_01411, C5F150)
  5-carboxyamino-1-(5-phospho-D-ribosyl)imidazole + H(+) = 5-amino-1-(5-phospho-D-ribosyl)imidazole-4-carboxylate [RHEA:13193]

Sub-pathway: 5-amino-1-(5-phospho-D-ribosyl)imidazole-4-carboxamide from 5-amino-1-(5-phospho-D-ribosyl)imidazole-4-carboxylate
Step 1 of 2: phosphoribosylaminoimidazolesuccinocarboxamide synthase (EC 6.3.2.6). Genes: purC (HPMG_00715, C5EZE3)
  5-amino-1-(5-phospho-D-ribosyl)imidazole-4-carboxylate + L-aspartate + ATP = (2S)-2-[5-amino-1-(5-phospho-beta-D-ribosyl)imidazole-4-carboxamido]succinate + ADP + phosphate + 2 H(+) [RHEA:22628]
Step 2 of 2: adenylosuccinate lyase (EC 4.3.2.2). Genes: purB (HPMG_01297, C5F0T6)
  (2S)-2-[5-amino-1-(5-phospho-beta-D-ribosyl)imidazole-4-carboxamido]succinate = 5-amino-1-(5-phospho-beta-D-ribosyl)imidazole-4-carboxamide + fumarate [RHEA:23920]
  N(6)-(1,2-dicarboxyethyl)-AMP = fumarate + AMP [RHEA:16853]

Sub-pathway: formate from 10-formyl-5,6,7,8-tetrahydrofolate
Step 1 of 1: formyltetrahydrofolate deformylase (EC 3.5.1.10). Genes: purU (HPMG_00479, C5EXL1)
  (6R)-10-formyltetrahydrofolate + H2O = (6S)-5,6,7,8-tetrahydrofolate + formate + H(+) [RHEA:19833]
